# DNA damage response > nonhomologous end-joining (NHEJ) repair > KU-helicase-associated DNA exonuclease (WEX)

Organism: Coffea canephora
Source: MapMan bin assignment (PLAZA 5.0)

Genes assigned to this bin (1):
- Cc03_g08460

Identifier: 14.4.2
Parent bin: DNA damage response > nonhomologous end-joining (NHEJ) repair
